AGORA2 Eggerthia catenaformis OT 569: Glycerophospholipid metabolism (part 1 of 2)
Organism: Eggerthia catenaformis OT 569
184 reactions and 22 genes.

1. 14-methyl-hexa-decanoyl-ACP[acyl-carrier-protein] transferase, EC 2.3.1.180
   14-methyl-hexa-decanoyl-ACP + Coenzyme A <=> acyl carrier protein + fa12coa,Anteiso-C17:0 CoA Anteisoheptadecanoyl-CoA  (cytosol)
   Genes: g.32469.CDS.1182
   MetaNetX MNXR53361

2. 2-methylbutanoyl-CoA[acyl-carrier-protein] transferase, EC 2.3.1.180
   2-methylbutanoyl-CoA(4-) + acyl carrier protein <=> 2-methylbutanoyl-ACP,2-methylbutyryl-ACP + Coenzyme A  (cytosol)
   Genes: g.32469.CDS.1182
   MetaNetX MNXR53357

3. 12-methyl-tetra-decanoyl-ACP[acyl-carrier-protein] transferase, EC 2.3.1.180
   12-methyl-tetra-decanoyl-ACP + Coenzyme A <=> acyl carrier protein + fa4coa,Anteiso-C15:0 CoA Anteisopentadecanoyl-CoA  (cytosol)
   Genes: g.32469.CDS.1182
   MetaNetX MNXR53360

4. 2-methylpropionyl-CoA[acyl-carrier-protein] transferase, EC 2.3.1.180
   acyl carrier protein + isobutyryl-CoA(4-) <=> 2-methylpropionyl-ACP,isobutyryl-ACP + Coenzyme A  (cytosol)
   Genes: g.32469.CDS.1182
   MetaNetX MNXR53359

5. 14-methyl-pentadecanoyl-ACP[acyl-carrier-protein] transferase, EC 2.3.1.180
   14-methyl-pentadecanoyl-ACP + Coenzyme A <=> acyl carrier protein + fa6coa,Iso-C16:0 CoA Isohexadecanoyl-CoA  (cytosol)
   Genes: g.32469.CDS.1182
   MetaNetX MNXR53365

6. 15-methyl-hexa-decanoyl-ACP[acyl-carrier-protein] transferase, EC 2.3.1.180
   15-methyl-hexa-decanoyl-ACP + Coenzyme A <=> acyl carrier protein + fa11coa, Iso-C17:0 CoA Isoheptadecanoyl-CoA  (cytosol)
   Genes: g.32469.CDS.1182
   MetaNetX MNXR53363

7. 13-methyl-tetra-decanoyl-ACP[acyl-carrier-protein] transferase, EC 2.3.1.180
   13-methyl-tetra-decanoyl-ACP + Coenzyme A <=> acyl carrier protein + fa3coa,Iso-C15:0 CoA Isopentadecanoyl-CoA  (cytosol)
   Genes: g.32469.CDS.1182
   MetaNetX MNXR53362

8. 12-methyl-tridecanoyl-ACP[acyl-carrier-protein] transferase, EC 2.3.1.180
   12-methyl-tridecanoyl-ACP + Coenzyme A <=> acyl carrier protein + fa1coa,Iso-C14:0 CoA Isotetradecanoyl-CoA  (cytosol)
   Genes: g.32469.CDS.1182
   MetaNetX MNXR53364

9. 3-methylbutanoyl-CoA[acyl-carrier-protein] transferase, EC 2.3.1.180
   acyl carrier protein + Isovaleryl-CoA <=> 3-methylbutanoyl-ACP,isovaleryl-ACP + Coenzyme A  (cytosol)
   Genes: g.32469.CDS.1182
   MetaNetX MNXR53358

10. hexadecanoyl-ACP[acyl-carrier-protein] transferase, EC 2.3.1.180
   Coenzyme A + Palmitoyl-ACP (n-C16:0ACP) <=> acyl carrier protein + Palmitoyl-CoA (n-C16:0CoA)  (cytosol)
   Genes: g.32469.CDS.1182
   MetaNetX MNXR78083

11. stearyl-ACP[acyl-carrier-protein] transferase, EC 2.3.1.180
   Coenzyme A + Octadecanoyl-ACP (n-C18:0ACP) <=> acyl carrier protein + Stearoyl-CoA (n-C18:0CoA)  (cytosol)
   Genes: g.32469.CDS.1182
   MetaNetX MNXR53368

12. tetradecanoyl-ACP[acyl-carrier-protein] transferase, EC 2.3.1.180
   Coenzyme A + Myristoyl-ACP (n-C14:0ACP) <=> acyl carrier protein + Tetradecanoyl-CoA (n-C14:0CoA)  (cytosol)
   Genes: g.32469.CDS.1182
   MetaNetX MNXR53366

13. myristoyl-1-acylglycerol-3-phosphate O-acyltransferase, EC 2.3.1.51
   1-tetradecanoyl-sn-glycerol 3-phosphate + Tetradecanoyl-CoA (n-C14:0CoA) => Coenzyme A + 1,2-ditetradecanoyl-sn-glycerol 3-phosphate  (cytosol)
   Genes: g.32469.CDS.774
   MetaNetX MNXR94333

14. CDP-diacylglycerol synthetase (n-C14:0), EC 2.7.7.41
   CTP + proton + 1,2-ditetradecanoyl-sn-glycerol 3-phosphate => CDP-1,2-ditetradecanoylglycerol + Diphosphate  (cytosol)
   Genes: g.32469.CDS.1232
   MetaNetX MNXR82152

15. Phosphatidylglycerol synthase (n-C14:0), EC 2.7.8.5
   CDP-1,2-ditetradecanoylglycerol + Glycerol 3-phosphate => CMP + proton + Phosphatidylglycerophosphate (ditetradecanoyl, n-C14:0)  (cytosol)
   Genes: g.32469.CDS.1591 or g.32469.CDS.9
   MetaNetX MNXR69693

16. phosphatidylglycerol phosphate phosphatase (n-C14:0), EC 3.1.3.27
   Water + Phosphatidylglycerophosphate (ditetradecanoyl, n-C14:0) => Phosphatidylglycerol (ditetradecanoyl, n-C14:0) + hydrogenphosphate  (cytosol)
   Genes: g.32469.CDS.1469
   MetaNetX MNXR94243

17. myristoyl-cardiolipin synthase, EC 2.7.8.-
   2 Phosphatidylglycerol (ditetradecanoyl, n-C14:0) <=> cardiolipin (tetratetradecanoyl, n-C14:0) + Glycerol  (cytosol)
   Genes: g.32469.CDS.532
   MetaNetX MNXR94338

18. palmitoyl-cardiolipin synthase, EC 2.7.8.-
   2 Phosphatidylglycerol (dihexadecanoyl, n-C16:0) <=> cardiolipin (tetrahexadecanoyl, n-C16:0) + Glycerol  (cytosol)
   Genes: g.32469.CDS.532
   MetaNetX MNXR80553

19. stearoyl-cardiolipin synthase, EC 2.7.8.-
   2 Phosphatidylglycerol (dioctadecanoyl, n-C18:0) <=> cardiolipin (tetraoctadecanoyl, n-C18:0) + Glycerol  (cytosol)
   Genes: g.32469.CDS.532
   MetaNetX MNXR80555

20. anteisopentadecanoyl-cardiolipin synthase, EC 2.7.8.-
   2 Phosphatidylglycerol (12-methyl-tetradecanoyl, anteiso-C15) <=> cardiolipin (12-methyl-tetradecanoyl, anteiso-C15) + Glycerol  (cytosol)
   Genes: g.32469.CDS.532
   MetaNetX MNXR80560

21. anteisoheptadecanoyl-cardiolipin synthase, EC 2.7.8.-
   2 Phosphatidylglycerol (14-methyl-hexadecanoyl, anteiso-C17) <=> cardiolipin (14-methyl-hexadecanoyl, anteiso-C17) + Glycerol  (cytosol)
   Genes: g.32469.CDS.532
   MetaNetX MNXR80557

22. isotetradecanoyl-cardiolipin synthase, EC 2.7.8.-
   2 Phosphatidylglycerol (12-methyltridecanoyl, iso-C14) <=> cardiolipin (12-methyl-tridecanoyl, iso-C14) + Glycerol  (cytosol)
   Genes: g.32469.CDS.532
   MetaNetX MNXR80558

23. isopentadecanoyl-cardiolipin synthase, EC 2.7.8.-
   2 Phosphatidylglycerol (13-methyltetradecanoyl, iso-C15) <=> cardiolipin (13-methyl-tetradecanoyl, iso-C15) + Glycerol  (cytosol)
   Genes: g.32469.CDS.532
   MetaNetX MNXR80559

24. isohexadecanoyl-cardiolipin synthase, EC 2.7.8.-
   2 Phosphatidylglycerol (14-methylpentadecanoyl, iso-C16) <=> cardiolipin (14-methyl-pentadecanoyl, iso-C16) + Glycerol  (cytosol)
   Genes: g.32469.CDS.532
   MetaNetX MNXR80561

25. isoheptadecanoyl-cardiolipin synthase, EC 2.7.8.-
   2 Phosphatidylglycerol (15-methyl-hexadecanoyl, iso-C17) <=> cardiolipin (15-methyl-hexadecanoyl, iso-C17) + Glycerol  (cytosol)
   Genes: g.32469.CDS.532
   MetaNetX MNXR80556

26. Glycerol Kinase, EC 2.7.1.30
   ATP + Glycerol => ADP + Glycerol 3-phosphate + proton  (cytosol)
   Genes: g.32469.CDS.824
   Rhea 21647; KEGG R00847; MetaNetX MNXR100348

27. glycerol-3-phosphate acyltransferase (C12:0), EC 2.3.1.15
   Dodecanoyl-ACP (n-C12:0ACP) + Glycerol 3-phosphate => 1-acyl-sn-glycerol 3-phosphate(2-) + acyl carrier protein  (cytosol)
   Genes: g.32469.CDS.183 and g.32469.CDS.1287
   MetaNetX MNXR55513

28. 1-tetradecanoyl-sn-glycerol 3-phosphate O-acyltransferase (n-C12:0), EC 2.3.1.51
   1-acyl-sn-glycerol 3-phosphate(2-) + Dodecanoyl-ACP (n-C12:0ACP) => acyl carrier protein + 1,2-didodecanoyl-sn-glycerol 3-phosphate  (cytosol)
   Genes: g.32469.CDS.774
   MetaNetX MNXR68311

29. CDP-diacylglycerol synthetase (n-C12:0), EC 2.7.7.41
   CTP + proton + 1,2-didodecanoyl-sn-glycerol 3-phosphate => CDP-1,2-didodecanoylglycerol + Diphosphate  (cytosol)
   Genes: g.32469.CDS.1232
   MetaNetX MNXR68647

30. Phosphatidylglycerol synthase (n-C12:0), EC 2.7.8.5
   CDP-1,2-didodecanoylglycerol + Glycerol 3-phosphate => CMP + proton + Phosphatidylglycerophosphate (didodecanoyl, n-C12:0)  (cytosol)
   Genes: g.32469.CDS.9 or g.32469.CDS.1591
   MetaNetX MNXR69692

31. phosphatidylglycerol phosphate phosphatase (n-C14:0), EC 3.1.3.27
   Water + Phosphatidylglycerophosphate (didodecanoyl, n-C12:0) => Phosphatidylglycerol (didodecanoyl, n-C12:0) + hydrogenphosphate  (cytosol)
   Genes: g.32469.CDS.1469
   MetaNetX MNXR69680

32. Phosphatidylserine syntase (n-C12:0), EC 2.7.8.8
   CDP-1,2-didodecanoylglycerol + L-serine => CMP + proton + phosphatidylserine (didodecanoyl, n-C12:0)  (cytosol)
   Genes: g.32469.CDS.1642
   MetaNetX MNXR69812

33. Phosphatidylserine decarboxylase (n-C12:0), EC 4.1.1.65
   proton + phosphatidylserine (didodecanoyl, n-C12:0) => Carbon dioxide + phosphatidylethanolamine (didodecanoyl, n-C12:0)  (cytosol)
   Genes: g.32469.CDS.1671
   MetaNetX MNXR84034

34. Lysophospholipase L1 (2-acylglycerophosphotidate, n-C12:0), EC 3.1.1.5
   1-acyl-sn-glycerol 3-phosphate(2-) + Water => laurate + Glycerol 3-phosphate + proton  (cytosol)
   Genes: (g.32469.CDS.1474 or g.32469.CDS.1243) or g.32469.CDS.1086
   MetaNetX MNXR3269

35. glycerol-3-phosphate acyltransferase (C14:0), EC 2.3.1.15
   Glycerol 3-phosphate + Myristoyl-ACP (n-C14:0ACP) => 1-tetradecanoyl-sn-glycerol 3-phosphate + acyl carrier protein  (cytosol)
   Genes: g.32469.CDS.183 and g.32469.CDS.1287
   MetaNetX MNXR69065

36. 1-tetradecanoyl-sn-glycerol 3-phosphate O-acyltransferase (n-C14:0), EC 2.3.1.51
   1-tetradecanoyl-sn-glycerol 3-phosphate + Myristoyl-ACP (n-C14:0ACP) => acyl carrier protein + 1,2-ditetradecanoyl-sn-glycerol 3-phosphate  (cytosol)
   Genes: g.32469.CDS.774
   MetaNetX MNXR81582

37. Lysophospholipase L1 (2-acylglycerophosphotidate, n-C14:0), EC 3.1.1.5
   1-tetradecanoyl-sn-glycerol 3-phosphate + Water => Glycerol 3-phosphate + proton + tetradecanoate (n-C14:0)  (cytosol)
   Genes: (g.32469.CDS.1474 or g.32469.CDS.1243) or g.32469.CDS.1086
   MetaNetX MNXR3270

38. glycerol-3-phosphate acyltransferase (C14:1), EC 2.3.1.15
   Glycerol 3-phosphate + cis-tetradec-7-enoyl-[acyl-carrier protein] (n-C14:1) => 1-tetradec-7-enoyl-sn-glycerol 3-phosphate + acyl carrier protein  (cytosol)
   Genes: g.32469.CDS.183 and g.32469.CDS.1287
   MetaNetX MNXR69066

39. 1-tetradec-7-enoyl-sn-glycerol 3-phosphate O-acyltransferase (n-C14:1), EC 2.3.1.51
   1-tetradec-7-enoyl-sn-glycerol 3-phosphate + cis-tetradec-7-enoyl-[acyl-carrier protein] (n-C14:1) => acyl carrier protein + 1,2-ditetradec-7-enoyl-sn-glycerol 3-phosphate  (cytosol)
   Genes: g.32469.CDS.774
   MetaNetX MNXR68313

40. CDP-diacylglycerol synthetase (n-C14:1), EC 2.7.7.41
   CTP + proton + 1,2-ditetradec-7-enoyl-sn-glycerol 3-phosphate => CDP-1,2-ditetradec-7-enoylglycerol + Diphosphate  (cytosol)
   Genes: g.32469.CDS.1232
   MetaNetX MNXR68649

41. Phosphatidylglycerol synthase (n-C14:1), EC 2.7.8.5
   CDP-1,2-ditetradec-7-enoylglycerol + Glycerol 3-phosphate => CMP + proton + Phosphatidylglycerophosphate (ditetradec-7-enoyl, n-C14:1)  (cytosol)
   Genes: g.32469.CDS.9 or g.32469.CDS.1591
   MetaNetX MNXR69694

42. phosphatidylglycerol phosphate phosphatase (n-C14:1), EC 3.1.3.27
   Water + Phosphatidylglycerophosphate (ditetradec-7-enoyl, n-C14:1) => Phosphatidylglycerol (ditetradec-7-enoyl, n-C14:1) + hydrogenphosphate  (cytosol)
   Genes: g.32469.CDS.1469
   MetaNetX MNXR94244

43. Phosphatidylserine syntase (n-C14:1), EC 2.7.8.8
   CDP-1,2-ditetradec-7-enoylglycerol + L-serine => CMP + proton + phosphatidylserine (ditetradec-7-enoyl, n-C14:1)  (cytosol)
   Genes: g.32469.CDS.1642
   MetaNetX MNXR69814

44. Phosphatidylserine decarboxylase (n-C14:1), EC 4.1.1.65
   proton + phosphatidylserine (ditetradec-7-enoyl, n-C14:1) => Carbon dioxide + phosphatidylethanolamine (ditetradec-7-enoyl, n-C14:1)  (cytosol)
   Genes: g.32469.CDS.1671
   MetaNetX MNXR94266

45. Lysophospholipase L1 (2-acylglycerophosphotidate, n-C14:1), EC 3.1.1.5
   1-tetradec-7-enoyl-sn-glycerol 3-phosphate + Water => Glycerol 3-phosphate + proton + tetradecenoate (n-C14:1)  (cytosol)
   Genes: (g.32469.CDS.1243 or g.32469.CDS.1474) or g.32469.CDS.1086
   MetaNetX MNXR69333

46. glycerol-3-phosphate acyltransferase (C16:0), EC 2.3.1.15
   Glycerol 3-phosphate + Palmitoyl-ACP (n-C16:0ACP) => 1-hexadecanoyl-sn-glycerol 3-phosphate + acyl carrier protein  (cytosol)
   Genes: g.32469.CDS.183 and g.32469.CDS.1287
   MetaNetX MNXR69067

47. palmitoyl-1-acylglycerol-3-phosphate O-acyltransferase, EC 2.3.1.51
   1-hexadecanoyl-sn-glycerol 3-phosphate + Palmitoyl-CoA (n-C16:0CoA) => Coenzyme A + 1,2-dihexadecanoyl-sn-glycerol 3-phosphate  (cytosol)
   Genes: g.32469.CDS.774
   MetaNetX MNXR94332

48. CDP-diacylglycerol synthetase (n-C16:0), EC 2.7.7.41
   CTP + proton + 1,2-dihexadecanoyl-sn-glycerol 3-phosphate => CDP-1,2-dihexadecanoylglycerol + Diphosphate  (cytosol)
   Genes: g.32469.CDS.1232
   MetaNetX MNXR82153

49. Phosphatidylglycerol synthase (n-C16:0), EC 2.7.8.5
   CDP-1,2-dihexadecanoylglycerol + Glycerol 3-phosphate => CMP + proton + Phosphatidylglycerophosphate (dihexadecanoyl, n-C16:0)  (cytosol)
   Genes: g.32469.CDS.9 or g.32469.CDS.1591
   MetaNetX MNXR69695

50. phosphatidylglycerol phosphate phosphatase (n-C16:0), EC 3.1.3.27
   Water + Phosphatidylglycerophosphate (dihexadecanoyl, n-C16:0) => Phosphatidylglycerol (dihexadecanoyl, n-C16:0) + hydrogenphosphate  (cytosol)
   Genes: g.32469.CDS.1469
   MetaNetX MNXR69683

51. Phosphatidylserine syntase (n-C16:0), EC 2.7.8.8
   CDP-1,2-dihexadecanoylglycerol + L-serine => CMP + proton + phosphatidylserine (dihexadecanoyl, n-C16:0)  (cytosol)
   Genes: g.32469.CDS.1642
   MetaNetX MNXR69815

52. Phosphatidylserine decarboxylase (n-C16:0), EC 4.1.1.65
   proton + phosphatidylserine (dihexadecanoyl, n-C16:0) => Carbon dioxide + phosphatidylethanolamine (dihexadecanoyl, n-C16:0)  (cytosol)
   Genes: g.32469.CDS.1671
   MetaNetX MNXR69804

53. 1-hexadecanoyl-sn-glycerol 3-phosphate O-acyltransferase (n-C16:0), EC 2.3.1.51
   1-hexadecanoyl-sn-glycerol 3-phosphate + Palmitoyl-ACP (n-C16:0ACP) => acyl carrier protein + 1,2-dihexadecanoyl-sn-glycerol 3-phosphate  (cytosol)
   Genes: g.32469.CDS.774
   MetaNetX MNXR81583

54. Lysophospholipase L1 (2-acylglycerophosphotidate, n-C16:0), EC 3.1.1.5
   1-hexadecanoyl-sn-glycerol 3-phosphate + Water => Glycerol 3-phosphate + proton + Hexadecanoate (n-C16:0)  (cytosol)
   Genes: (g.32469.CDS.1243 or g.32469.CDS.1474) or g.32469.CDS.1086
   MetaNetX MNXR69334

55. glycerol-3-phosphate acyltransferase (C16:1), EC 2.3.1.15
   Glycerol 3-phosphate + cis-hexadec-9-enoyl-[acyl-carrier protein] (n-C16:1) => 1-hexadec-9-enoyl-sn-glycerol 3-phosphate + acyl carrier protein  (cytosol)
   Genes: g.32469.CDS.183 and g.32469.CDS.1287
   MetaNetX MNXR82925

56. 1-hexadec-7-enoyl-sn-glycerol 3-phosphate O-acyltransferase (n-C16:1), EC 2.3.1.51
   1-hexadec-9-enoyl-sn-glycerol 3-phosphate + cis-hexadec-9-enoyl-[acyl-carrier protein] (n-C16:1) => acyl carrier protein + 1,2-dihexadec-9-enoyl-sn-glycerol 3-phosphate  (cytosol)
   Genes: g.32469.CDS.774
   MetaNetX MNXR81585

57. CDP-diacylglycerol synthetase (n-C16:1), EC 2.7.7.41
   CTP + proton + 1,2-dihexadec-9-enoyl-sn-glycerol 3-phosphate => CDP-1,2-dihexadec-9-enoylglycerol + Diphosphate  (cytosol)
   Genes: g.32469.CDS.1232
   MetaNetX MNXR68652

58. Phosphatidylglycerol synthase (n-C16:1), EC 2.7.8.5
   CDP-1,2-dihexadec-9-enoylglycerol + Glycerol 3-phosphate => CMP + proton + Phosphatidylglycerophosphate (dihexadec-9-enoyl, n-C16:1)  (cytosol)
   Genes: g.32469.CDS.1591 or g.32469.CDS.9
   MetaNetX MNXR69697

59. phosphatidylglycerol phosphate phosphatase (n-C16:1), EC 3.1.3.27
   Water + Phosphatidylglycerophosphate (dihexadec-9-enoyl, n-C16:1) => Phosphatidylglycerol (dihexadec-9-enoyl, n-C16:1) + hydrogenphosphate  (cytosol)
   Genes: g.32469.CDS.1469
   MetaNetX MNXR69685

60. Phosphatidylserine syntase (n-C16:1), EC 2.7.8.8
   CDP-1,2-dihexadec-9-enoylglycerol + L-serine => CMP + proton + phosphatidylserine (dihexadec-9-enoyl, n-C16:1)  (cytosol)
   Genes: g.32469.CDS.1642
   MetaNetX MNXR69816

61. Phosphatidylserine decarboxylase (n-C16:1), EC 4.1.1.65
   proton + phosphatidylserine (dihexadec-9-enoyl, n-C16:1) => Carbon dioxide + phosphatidylethanolamine (dihexadec-9enoyl, n-C16:1)  (cytosol)
   Genes: g.32469.CDS.1671
   MetaNetX MNXR84036

62. Lysophospholipase L1 (2-acylglycerophosphotidate, n-C16:1), EC 3.1.1.5
   1-hexadec-9-enoyl-sn-glycerol 3-phosphate + Water => Glycerol 3-phosphate + proton + Hexadecenoate (n-C16:1)  (cytosol)
   Genes: (g.32469.CDS.1474 or g.32469.CDS.1243) or g.32469.CDS.1086
   MetaNetX MNXR80380

63. glycerol-3-phosphate acyltransferase (C18:0), EC 2.3.1.15
   Glycerol 3-phosphate + Octadecanoyl-ACP (n-C18:0ACP) => 1-octadecanoyl-sn-glycerol 3-phosphate + acyl carrier protein  (cytosol)
   Genes: g.32469.CDS.183 and g.32469.CDS.1287
   MetaNetX MNXR82926

64. stearoyl-1-acylglycerol-3-phosphate O-acyltransferase, EC 2.3.1.51
   1-octadecanoyl-sn-glycerol 3-phosphate + Stearoyl-CoA (n-C18:0CoA) => Coenzyme A + 1,2-dioctadecanoyl-sn-glycerol 3-phosphate  (cytosol)
   Genes: g.32469.CDS.774
   MetaNetX MNXR94334

65. CDP-diacylglycerol synthetase (n-C18:0), EC 2.7.7.41
   CTP + proton + 1,2-dioctadecanoyl-sn-glycerol 3-phosphate => CDP-1,2-dioctadecanoylglycerol + Diphosphate  (cytosol)
   Genes: g.32469.CDS.1232
   MetaNetX MNXR82154

66. Phosphatidylglycerol synthase (n-C18:0), EC 2.7.8.5
   CDP-1,2-dioctadecanoylglycerol + Glycerol 3-phosphate => CMP + proton + Phosphatidylglycerophosphate (dioctadecanoyl, n-C18:0)  (cytosol)
   Genes: g.32469.CDS.9 or g.32469.CDS.1591
   MetaNetX MNXR69698

67. phosphatidylglycerol phosphate phosphatase (n-C18:0), EC 3.1.3.27
   Water + Phosphatidylglycerophosphate (dioctadecanoyl, n-C18:0) => Phosphatidylglycerol (dioctadecanoyl, n-C18:0) + hydrogenphosphate  (cytosol)
   Genes: g.32469.CDS.1469
   MetaNetX MNXR69686

68. Phosphatidylserine syntase (n-C18:0), EC 2.7.8.8
   CDP-1,2-dioctadecanoylglycerol + L-serine => CMP + proton + phosphatidylserine (dioctadecanoyl, n-C18:0)  (cytosol)
   Genes: g.32469.CDS.1642
   MetaNetX MNXR69817

69. Phosphatidylserine decarboxylase (n-C18:0), EC 4.1.1.65
   proton + phosphatidylserine (dioctadecanoyl, n-C18:0) => Carbon dioxide + phosphatidylethanolamine (dioctadecanoyl, n-C18:0)  (cytosol)
   Genes: g.32469.CDS.1671
   MetaNetX MNXR69806

70. Phosphatidate phosphatase (n-C18:0), EC 3.1.3.4
   Water + 1,2-dioctadecanoyl-sn-glycerol 3-phosphate => 1,2-Diacyl-sn-glycerol (dioctadecanoyl, n-C18:0) + hydrogenphosphate  (cytosol)
   MetaNetX MNXR94236

71. diacylglycerol kinase (n-C18:0), EC 2.7.1.107
   1,2-Diacyl-sn-glycerol (dioctadecanoyl, n-C18:0) + ATP => ADP + proton + 1,2-dioctadecanoyl-sn-glycerol 3-phosphate  (cytosol)
   Genes: g.32469.CDS.1504
   MetaNetX MNXR94183

72. 1-octadecanoyl-sn-glycerol 3-phosphate O-acyltransferase (n-C18:0), EC 2.3.1.51
   1-octadecanoyl-sn-glycerol 3-phosphate + Octadecanoyl-ACP (n-C18:0ACP) => acyl carrier protein + 1,2-dioctadecanoyl-sn-glycerol 3-phosphate  (cytosol)
   Genes: g.32469.CDS.774
   MetaNetX MNXR81586

73. Lysophospholipase L1 (2-acylglycerophosphotidate, n-C18:0), EC 3.1.1.5
   1-octadecanoyl-sn-glycerol 3-phosphate + Water => Glycerol 3-phosphate + proton + octadecanoate (n-C18:0)  (cytosol)
   Genes: (g.32469.CDS.1474 or g.32469.CDS.1243) or g.32469.CDS.1086
   MetaNetX MNXR69336

74. glycerol-3-phosphate acyltransferase (C18:1), EC 2.3.1.15
   Glycerol 3-phosphate + cis-octadec-11-enoyl-[acyl-carrier protein] (n-C18:1) => 1-octadec-11-enoyl-sn-glycerol 3-phosphate + acyl carrier protein  (cytosol)
   Genes: g.32469.CDS.183 and g.32469.CDS.1287
   MetaNetX MNXR82928

75. 1-octadec-7-enoyl-sn-glycerol 3-phosphate O-acyltransferase (n-C18:1), EC 2.3.1.51
   1-octadec-11-enoyl-sn-glycerol 3-phosphate + cis-octadec-11-enoyl-[acyl-carrier protein] (n-C18:1) => acyl carrier protein + 1,2-dioctadec-11-enoyl-sn-glycerol 3-phosphate  (cytosol)
   Genes: g.32469.CDS.774
   MetaNetX MNXR81588

76. CDP-diacylglycerol synthetase (n-C18:1), EC 2.7.7.41
   CTP + proton + 1,2-dioctadec-11-enoyl-sn-glycerol 3-phosphate => CDP-1,2-dioctadec-11-enoylglycerol + Diphosphate  (cytosol)
   Genes: g.32469.CDS.1232
   MetaNetX MNXR68654

77. Phosphatidylglycerol synthase (n-C18:1), EC 2.7.8.5
   CDP-1,2-dioctadec-11-enoylglycerol + Glycerol 3-phosphate => CMP + proton + Phosphatidylglycerophosphate (dioctadec-11-enoyl, n-C18:1)  (cytosol)
   Genes: g.32469.CDS.1591 or g.32469.CDS.9
   MetaNetX MNXR69699

78. phosphatidylglycerol phosphate phosphatase (n-C18:1), EC 3.1.3.27
   Water + Phosphatidylglycerophosphate (dioctadec-11-enoyl, n-C18:1) => Phosphatidylglycerol (dioctadec-11-enoyl, n-C18:1) + hydrogenphosphate  (cytosol)
   Genes: g.32469.CDS.1469
   MetaNetX MNXR69687

79. Phosphatidylserine syntase (n-C18:1), EC 2.7.8.8
   CDP-1,2-dioctadec-11-enoylglycerol + L-serine => CMP + proton + phosphatidylserine (dioctadec-11-enoyl, n-C18:1)  (cytosol)
   Genes: g.32469.CDS.1642
   MetaNetX MNXR69818

80. Phosphatidylserine decarboxylase (n-C18:1), EC 4.1.1.65
   proton + phosphatidylserine (dioctadec-11-enoyl, n-C18:1) => Carbon dioxide + phosphatidylethanolamine (dioctadec-11-enoyl, n-C18:1)  (cytosol)
   Genes: g.32469.CDS.1671
   MetaNetX MNXR69807

81. Lysophospholipase L1 (2-acylglycerophosphotidate, n-C18:1), EC 3.1.1.5
   1-octadec-11-enoyl-sn-glycerol 3-phosphate + Water => Glycerol 3-phosphate + proton + octadecenoate (n-C18:1)  (cytosol)
   Genes: (g.32469.CDS.1243 or g.32469.CDS.1474) or g.32469.CDS.1086
   MetaNetX MNXR69337

82. anteisopentadecanoyl-glycerol-3-phosphate O-acyltransferase, EC 2.3.1.15
   fa4coa,Anteiso-C15:0 CoA Anteisopentadecanoyl-CoA + Glycerol 3-phosphate + proton => 1-anteisopentadecanoyl-sn-glycerol 3-phosphate (12-methyl-tetradecanoyl, anteiso-C15) + Coenzyme A  (cytosol)
   Genes: g.32469.CDS.1287 and g.32469.CDS.183
   MetaNetX MNXR28666

83. anteisopentadecanoyl-1-acylglycerol-3-phosphate O-acyltransferase, EC 2.3.1.51
   1-anteisopentadecanoyl-sn-glycerol 3-phosphate (12-methyl-tetradecanoyl, anteiso-C15) + fa4coa,Anteiso-C15:0 CoA Anteisopentadecanoyl-CoA => Coenzyme A + proton + 1,2-dianteisopentadecanoyl-sn-glycerol 3-phosphate (12-methyl-tetradecanoyl, anteiso-C15)  (cytosol)
   Genes: g.32469.CDS.774
   MetaNetX MNXR28675

84. anteisopentadecanoyl-phosphatidate cytidylyltransferase, EC 2.7.7.41
   CTP + proton + 1,2-dianteisopentadecanoyl-sn-glycerol 3-phosphate (12-methyl-tetradecanoyl, anteiso-C15) => CDP-1,2-dianteisopentadecanoylglycerol (12-methyl-tetradecanoyl, anteiso-C15) + Diphosphate  (cytosol)
   Genes: g.32469.CDS.1232
   MetaNetX MNXR80505

85. anteisopentadecanoyl-CDPdiacylglycerolsn-glycerol-3-phosphate 3-phosphatidyltransferase, EC 2.7.8.5
   CDP-1,2-dianteisopentadecanoylglycerol (12-methyl-tetradecanoyl, anteiso-C15) + Glycerol 3-phosphate => CMP + proton + Phosphatidylglycerophosphate (12-methyl-tetradecanoyl, anteiso-C15)  (cytosol)
   Genes: g.32469.CDS.1591 or g.32469.CDS.9
   MetaNetX MNXR28720

86. anteisopentadecanoyl-Phosphatidylglycerophosphate phosphohydrolase, EC 3.1.3.27
   Water + Phosphatidylglycerophosphate (12-methyl-tetradecanoyl, anteiso-C15) => Phosphatidylglycerol (12-methyl-tetradecanoyl, anteiso-C15) + hydrogenphosphate  (cytosol)
   Genes: g.32469.CDS.1469
   MetaNetX MNXR28726

87. anteisopentadecanoyl-CDPdiacylglycerol-serine O-phosphatidyltransferase, EC 2.7.8.8
   CDP-1,2-dianteisopentadecanoylglycerol (12-methyl-tetradecanoyl, anteiso-C15) + L-serine => CMP + proton + Phosphatidylserine (12-methyl-tetradecanoyl, anteiso-C15)  (cytosol)
   Genes: g.32469.CDS.1642
   MetaNetX MNXR28687

88. anteisopentadecanoyl-phosphatidylserine decarboxylase, EC 4.1.1.65
   proton + Phosphatidylserine (12-methyl-tetradecanoyl, anteiso-C15) => Carbon dioxide + Phosphatidylethanolamine (12-methyl-tetradecanoyl, anteiso-C15)  (cytosol)
   Genes: g.32469.CDS.1671
   MetaNetX MNXR28693

89. anteisoheptadecanoyl-glycerol-3-phosphate O-acyltransferase, EC 2.3.1.15
   fa12coa,Anteiso-C17:0 CoA Anteisoheptadecanoyl-CoA + Glycerol 3-phosphate => 1-anteisoheptadecanoyl-sn-glycerol 3-phosphate (14-methyl-hexadecanoyl, anteiso-C17) + Coenzyme A  (cytosol)
   Genes: g.32469.CDS.1287 and g.32469.CDS.183
   MetaNetX MNXR28663

90. anteisoheptadecanoyl-1-acylglycerol-3-phosphate O-acyltransferase, EC 2.3.1.51
   1-anteisoheptadecanoyl-sn-glycerol 3-phosphate (14-methyl-hexadecanoyl, anteiso-C17) + fa12coa,Anteiso-C17:0 CoA Anteisoheptadecanoyl-CoA => Coenzyme A + 1,2-dianteisoheptadecanoyl-sn-glycerol 3-phosphate (14-methyl-hexadecanoyl, anteiso-C17)  (cytosol)
   Genes: g.32469.CDS.774
   MetaNetX MNXR28671

91. anteisoheptadecanoyl-phosphatidate cytidylyltransferase, EC 2.7.7.41
   CTP + proton + 1,2-dianteisoheptadecanoyl-sn-glycerol 3-phosphate (14-methyl-hexadecanoyl, anteiso-C17) => CDP-1,2-dianteisoheptadecanoylglycerol (14-methyl-hexadecanoyl, anteiso-C17) + Diphosphate  (cytosol)
   Genes: g.32469.CDS.1232
   MetaNetX MNXR80502

92. anteisoheptadecanoyl-CDPdiacylglycerolsn-glycerol-3-phosphate 3-phosphatidyltransferase, EC 2.7.8.5
   CDP-1,2-dianteisoheptadecanoylglycerol (14-methyl-hexadecanoyl, anteiso-C17) + Glycerol 3-phosphate => CMP + proton + Phosphatidylglycerophosphate (14-methyl-hexadecanoyl, anteiso-C17)  (cytosol)
   Genes: g.32469.CDS.1591 or g.32469.CDS.9
   MetaNetX MNXR28717

93. anteisoheptadecanoyl-Phosphatidylglycerophosphate phosphohydrolase, EC 3.1.3.27
   Water + Phosphatidylglycerophosphate (14-methyl-hexadecanoyl, anteiso-C17) => Phosphatidylglycerol (14-methyl-hexadecanoyl, anteiso-C17) + hydrogenphosphate  (cytosol)
   Genes: g.32469.CDS.1469
   MetaNetX MNXR28723

94. anteisoheptadecanoyl-CDPdiacylglycerol-serine O-phosphatidyltransferase, EC 2.7.8.8
   CDP-1,2-dianteisoheptadecanoylglycerol (14-methyl-hexadecanoyl, anteiso-C17) + L-serine => CMP + proton + Phosphatidylserine (14-methyl-hexadecanoyl, anteiso-C17)  (cytosol)
   Genes: g.32469.CDS.1642
   MetaNetX MNXR28684

95. anteisoheptadecanoyl-phosphatidylserine decarboxylase, EC 4.1.1.65
   proton + Phosphatidylserine (14-methyl-hexadecanoyl, anteiso-C17) => Carbon dioxide + Phosphatidylethanolamine (14-methyl-hexadecanoyl, anteiso-C17)  (cytosol)
   Genes: g.32469.CDS.1671
   MetaNetX MNXR28690

96. anteisoheptadecanoyl-phosphatidic acid phosphatase, EC 3.1.3.4
   Water + 1,2-dianteisoheptadecanoyl-sn-glycerol 3-phosphate (14-methyl-hexadecanoyl, anteiso-C17) => 1,2-Dianteisoheptadecanoyl-sn-glycerol + hydrogenphosphate  (cytosol)
   MetaNetX MNXR28696